Phosphonate and phosphinate metabolism - Magnolia sinica
KEGG pathway msin00440
Organism: Magnolia sinica (Eukaryotes > Plants > other Core angiosperms > Magnolia family)
Derived from the reference map by orthology, which does not show that the pathway is active here.
Class: Metabolism > Metabolism of other amino acids

Natural products containing carbon-phosphorous bonds, so-called C-P compounds, are derivatives of phosphonate and phosphinate with substitution of alkyl group for hydrogen of phosphorus-hydrogen bonds. C-P compounds have been found in many organisms, but only protists and bacteria, mostly Actinobacteria, have biosynthetic capacity. A common reaction in the biosynthetic pathway is C-P bond forming reaction from phosphoenolpyruvate (PEP) to phosphonopyruvate (PnPy) catalyzed by PEP phosphomutase. 2-Aminoethylphosphonate (AEP) is the most abundant C-P compound in the natural world. AEP derivatives include phosphonoprotein, phosphonoglycan, and phosphonolipid. Other known C-P compounds are bioactive substances used in medicine (antibiotics) and agriculture (herbicide) such as fosfomycin, FR-33289, rhizocticin, and bialaphos.

Reactions
2-Aminoethylphosphonate => CMP-2-aminoethylphosphonate. CTP + 2-Aminoethylphosphonate <=> Diphosphate + CMP-2-aminoethylphosphonate (R04247, EC 2.7.7.14). Catalysed by ethanolamine-phosphate cytidylyltransferase: 131223738, 131256607, 131217508.
CMP-2-aminoethylphosphonate => Diacylglyceryl-2-aminoethylphosphonate. CMP-2-aminoethylphosphonate + 1,2-Diacyl-sn-glycerol <=> CMP + Diacylglyceryl-2-aminoethylphosphonate (R04920, EC 2.7.8.1). Catalysed by ethanolaminephosphotransferase: 131229750.
N-Trimethyl-2-aminoethylphosphonate => CMP-N-trimethyl-2-aminoethylphosphonate. CTP + N-Trimethyl-2-aminoethylphosphonate <=> Diphosphate + CMP-N-trimethyl-2-aminoethylphosphonate (R02590, EC 2.7.7.15). Catalysed by choline-phosphate cytidylyltransferase: 131247970, 131221062, 131233356.
